Pathway: Purine metabolism - Kineothrix sp. MB12-C1
KEGG pathway kib00230
Organism: Kineothrix sp. MB12-C1 (Prokaryotes > Bacteria > Clostridia > Kineothrix)
Genes are placed on KEGG's reference pathway by orthology. The organism may not use every step.
Only part of this genome's gene assignments is listed here.
Class: Metabolism > Nucleotide metabolism

De novo purine biosynthesis, PRPP + glutamine => IMP (module M00048, partly present)
1) 5-Phospho-alpha-D-ribose 1-diphosphate + L-Glutamine => 5-Phosphoribosylamine. Reaction R01072.
2) 5-Phosphoribosylamine => 5'-Phosphoribosylglycinamide. ATP + 5-Phosphoribosylamine + Glycine <=> ADP + Orthophosphate + 5'-Phosphoribosylglycinamide (R04144, EC 6.3.4.13). Catalysed by phosphoribosylamine---glycine ligase: purD (RBB56_02575).
3) 5'-Phosphoribosylglycinamide => 5'-Phosphoribosyl-N-formylglycinamide. 10-Formyltetrahydrofolate + 5'-Phosphoribosylglycinamide <=> Tetrahydrofolate + 5'-Phosphoribosyl-N-formylglycinamide (R04325, EC 2.1.2.2). Catalysed by phosphoribosylglycinamide formyltransferase 1: purN (RBB56_02580).
4) 5'-Phosphoribosyl-N-formylglycinamide => 2-(Formamido)-N1-(5'-phosphoribosyl)acetamidine. Reaction R04463.
5) 2-(Formamido)-N1-(5'-phosphoribosyl)acetamidine => Aminoimidazole ribotide. ATP + 2-(Formamido)-N1-(5'-phosphoribosyl)acetamidine <=> ADP + Orthophosphate + Aminoimidazole ribotide (R04208, EC 6.3.3.1). Catalysed by phosphoribosylformylglycinamidine cyclo-ligase: purM (RBB56_02585).
6) Aminoimidazole ribotide => 5-Carboxyamino-1-(5-phospho-D-ribosyl)imidazole. Reaction R07404.
7) 5-Carboxyamino-1-(5-phospho-D-ribosyl)imidazole <=> 1-(5-Phospho-D-ribosyl)-5-amino-4-imidazolecarboxylate (R07405, EC 5.4.99.18). Catalysed by 5-(carboxyamino)imidazole ribonucleotide mutase: purE (RBB56_02590).
8) 1-(5-Phospho-D-ribosyl)-5-amino-4-imidazolecarboxylate <=> 1-(5'-Phosphoribosyl)-5-amino-4-(N-succinocarboxamide)-imidazole. Reaction R04591.
9) 1-(5'-Phosphoribosyl)-5-amino-4-(N-succinocarboxamide)-imidazole <=> 1-(5'-Phosphoribosyl)-5-amino-4-imidazolecarboxamide. 1-(5'-Phosphoribosyl)-5-amino-4-(N-succinocarboxamide)-imidazole <=> Fumarate + 1-(5'-Phosphoribosyl)-5-amino-4-imidazolecarboxamide (R04559, EC 4.3.2.2). Catalysed by adenylosuccinate lyase: purB (RBB56_14490).
10) 1-(5'-Phosphoribosyl)-5-amino-4-imidazolecarboxamide => 1-(5'-Phosphoribosyl)-5-formamido-4-imidazolecarboxamide. 10-Formyltetrahydrofolate + 1-(5'-Phosphoribosyl)-5-amino-4-imidazolecarboxamide <=> Tetrahydrofolate + 1-(5'-Phosphoribosyl)-5-formamido-4-imidazolecarboxamide (R04560, EC 2.1.2.3). Catalysed by phosphoribosylaminoimidazolecarboxamide formyltransferase / IMP cyclohydrolase: purH (RBB56_13340).
11) 1-(5'-Phosphoribosyl)-5-formamido-4-imidazolecarboxamide <=> IMP. IMP + H2O <=> 1-(5'-Phosphoribosyl)-5-formamido-4-imidazolecarboxamide (R01127, EC 3.5.4.10). Catalysed by phosphoribosylaminoimidazolecarboxamide formyltransferase / IMP cyclohydrolase: purH.

Guanine ribonucleotide biosynthesis, IMP => GDP,GTP (module M00050, partly present)
1) IMP => Xanthosine 5'-phosphate. IMP + NAD+ + H2O <=> Xanthosine 5'-phosphate + NADH + H+ (R01130, EC 1.1.1.205). Catalysed by IMP dehydrogenase: guaB (RBB56_13330).
2) Xanthosine 5'-phosphate => GMP. ATP + Xanthosine 5'-phosphate + Ammonia <=> AMP + Diphosphate + GMP (R01230, EC 6.3.5.2). Catalysed by GMP synthase (glutamine-hydrolysing): guaA (RBB56_07095). Alternatively: ATP + Xanthosine 5'-phosphate + L-Glutamine + H2O <=> AMP + Diphosphate + GMP + L-Glutamate (R01231, EC 6.3.5.2). Catalysed by GMP synthase (glutamine-hydrolysing): guaA.
3) GMP <=> GDP. ATP + GMP <=> ADP + GDP (R00332, EC 2.7.4.8). Catalysed by guanylate kinase: gmk (RBB56_01110).
4) GDP <=> GTP. Reaction R00330.

Adenine ribonucleotide biosynthesis, IMP => ADP,ATP (module M00049, partly present)
1) IMP => N6-(1,2-Dicarboxyethyl)-AMP. Reaction R01135.
2) N6-(1,2-Dicarboxyethyl)-AMP => AMP. N6-(1,2-Dicarboxyethyl)-AMP <=> Fumarate + AMP (R01083, EC 4.3.2.2). Catalysed by adenylosuccinate lyase: purB.
3) AMP <=> ADP. ATP + AMP <=> 2 ADP (R00127, EC 2.7.4.3). Catalysed by adenylate kinase: RBB56_05970.
4) ADP <=> ATP. Reaction R00331.

Further reactions
- Adenosine => Inosine. Adenosine + H2O <=> Inosine + Ammonia (R01560, EC 3.5.4.4). Catalysed by purine-nucleoside/S-methyl-5'-thioadenosine phosphorylase / adenosine deaminase: pgeF (RBB56_17920).
- Inosine <=> Hypoxanthine. Inosine + Orthophosphate <=> Hypoxanthine + alpha-D-Ribose 1-phosphate (R01863, EC 2.4.2.1). Catalysed by purine-nucleoside phosphorylase: RBB56_17980; purine-nucleoside/S-methyl-5'-thioadenosine phosphorylase / adenosine deaminase: pgeF.
- Guanosine <=> Guanine. Guanosine + Orthophosphate <=> Guanine + alpha-D-Ribose 1-phosphate (R02147, EC 2.4.2.1). Catalysed by purine-nucleoside phosphorylase: RBB56_17980; purine-nucleoside/S-methyl-5'-thioadenosine phosphorylase / adenosine deaminase: pgeF.
- 1-(5'-Phosphoribosyl)-5-amino-4-imidazolecarboxamide <=> 5-Amino-4-imidazolecarboxyamide. 1-(5'-Phosphoribosyl)-5-amino-4-imidazolecarboxamide + Diphosphate <=> 5-Amino-4-imidazolecarboxyamide + 5-Phospho-alpha-D-ribose 1-diphosphate (R04378, EC 2.4.2.7). Catalysed by adenine phosphoribosyltransferase: RBB56_15150.
- Hypoxanthine => IMP. IMP + Diphosphate <=> Hypoxanthine + 5-Phospho-alpha-D-ribose 1-diphosphate (R01132, EC 2.4.2.8). Catalysed by hypoxanthine phosphoribosyltransferase: hpt (RBB56_09955).
- Adenine <=> Deoxyadenosine. Deoxyadenosine + Orthophosphate <=> Adenine + 2-Deoxy-D-ribose 1-phosphate (R02557, EC 2.4.2.1). Catalysed by purine-nucleoside phosphorylase: RBB56_17980.
- dAMP <=> dADP. ATP + dAMP <=> ADP + dADP (R01547, EC 2.7.4.3). Catalysed by adenylate kinase: RBB56_05970.
- Deoxyinosine <=> Hypoxanthine. Deoxyinosine + Orthophosphate <=> Hypoxanthine + 2-Deoxy-D-ribose 1-phosphate (R02748, EC 2.4.2.1). Catalysed by purine-nucleoside phosphorylase: RBB56_17980.
- AMP <=> Adenine. AMP + Diphosphate <=> Adenine + 5-Phospho-alpha-D-ribose 1-diphosphate (R00190, EC 2.4.2.7). Catalysed by adenine phosphoribosyltransferase: RBB56_15150.
- Adenosine <=> Adenine. Adenosine + Orthophosphate <=> Adenine + alpha-D-Ribose 1-phosphate (R01561, EC 2.4.2.1). Catalysed by purine-nucleoside phosphorylase: RBB56_17980; purine-nucleoside/S-methyl-5'-thioadenosine phosphorylase / adenosine deaminase: pgeF.
- Xanthine => Xanthosine 5'-phosphate. Xanthosine 5'-phosphate + Diphosphate <=> Xanthine + 5-Phospho-alpha-D-ribose 1-diphosphate (R02142, EC 2.4.2.8). Catalysed by hypoxanthine phosphoribosyltransferase: hpt.
- Xanthosine <=> Xanthine. Xanthosine + Orthophosphate <=> Xanthine + alpha-D-Ribose 1-phosphate (R02297, EC 2.4.2.1). Catalysed by purine-nucleoside phosphorylase: RBB56_17980.
- Carbamoyl phosphate => HCO3- + Ammonia. ATP + Ammonia + HCO3- <=> ADP + Carbamoyl phosphate + H2O (R00150, EC 2.7.2.2). Catalysed by carbamate kinase: arcC (RBB56_13040).
- ATP => AMP. ATP + H2O <=> AMP + Diphosphate (R00087, EC 3.6.1.9). Catalysed by nucleoside triphosphate diphosphatase: RBB56_09915.
- ATP => dATP. ATP + Formate <=> dATP + CO2 + H2O (R11634, EC 1.1.98.6). Catalysed by ribonucleoside-triphosphate reductase (formate): RBB56_02855.
- Guanine => GMP. GMP + Diphosphate <=> Guanine + 5-Phospho-alpha-D-ribose 1-diphosphate (R01229, EC 2.4.2.8). Catalysed by hypoxanthine phosphoribosyltransferase: hpt.
- dGMP <=> dGDP. ATP + dGMP <=> ADP + dGDP (R02090, EC 2.7.4.8). Catalysed by guanylate kinase: gmk.
- N6-Succino-2-amino-2'-deoxyadenylate => dZMP. N6-Succino-2-amino-2'-deoxyadenylate <=> dZMP + Fumarate (R12851, EC 4.3.2.2). Catalysed by adenylosuccinate lyase: purB.
- dZMP => dZDP. dZMP + ATP <=> dZDP + ADP (R12852, EC 2.7.4.8). Catalysed by guanylate kinase: gmk.
- Deoxyguanosine <=> Guanine. Deoxyguanosine + Orthophosphate <=> Guanine + 2-Deoxy-D-ribose 1-phosphate (R01969, EC 2.4.2.1). Catalysed by purine-nucleoside phosphorylase: RBB56_17980.
- GTP => GMP. GTP + H2O <=> GMP + Diphosphate (R00426, EC 3.6.1.9). Catalysed by nucleoside triphosphate diphosphatase: RBB56_09915.
- GTP => Guanosine 3'-diphosphate 5'-triphosphate. ATP + GTP <=> AMP + Guanosine 3'-diphosphate 5'-triphosphate (R00429, EC 2.7.6.5). Catalysed by GTP pyrophosphokinase: RBB56_06795.
- GTP => dGTP. GTP + Formate <=> dGTP + CO2 + H2O (R11633, EC 1.1.98.6). Catalysed by ribonucleoside-triphosphate reductase (formate): RBB56_02855.
- ITP => IMP. ITP + H2O <=> IMP + Diphosphate (R00720, EC 3.6.1.66, 3.6.1.8). Catalysed by nucleoside triphosphate diphosphatase: RBB56_09915.
- alpha-D-Ribose 1-phosphate <=> D-Ribose 5-phosphate (R01057, EC 5.4.2.2, 5.4.2.7). Catalysed by phosphoglucomutase: RBB56_12950; phosphopentomutase: RBB56_01235.
